AGORA2 Acetanaerobacterium elongatum CGMCC 1 5012: Histidine metabolism
Organism: Acetanaerobacterium elongatum CGMCC 1 5012
11 reactions and 12 genes.

1. ATP phosphoribosyltransferase (ATPPRT), EC 2.4.2.17
   ATP + 5-Phospho-alpha-D-ribose 1-diphosphate -> Diphosphate + 1-(5-Phosphoribosyl)-ATP  (cytosol)
   Genes: BLR50_RS08425 or (BLR50_RS08430 and unknown gene)

2. phosphoribosyl-ATP pyrophosphatase (PRATPP), EC 3.6.1.31
   H2O + 1-(5-Phosphoribosyl)-ATP -> H+ + Diphosphate + 1-(5-Phosphoribosyl)-AMP  (cytosol)
   Genes: (BLR50_RS08390 or BLR50_RS08385) and (BLR50_RS08390 or BLR50_RS08385)

3. phosphoribosyl-AMP cyclohydrolase (PRAMPC), EC 3.5.4.19
   H2O + 1-(5-Phosphoribosyl)-AMP -> 1-(5-Phosphoribosyl)-5-[(5-phosphoribosylamino)methylideneamino]imidazole-4-carboxamide  (cytosol)
   Genes: (BLR50_RS08390 or BLR50_RS08385) and (BLR50_RS08390 or BLR50_RS08385)

4. 1-(5-phosphoribosyl)-5-[(5-phosphoribosylamino)methylideneamino)imidazole-4-carboxamide isomerase (PRMICI), EC 5.3.1.16
   1-(5-Phosphoribosyl)-5-[(5-phosphoribosylamino)methylideneamino]imidazole-4-carboxamide <-> 5-[(5-phospho-1-deoxyribulos-1-ylamino)methylideneamino]-1-(5-phosphoribosyl)imidazole-4-carboxamide  (cytosol)
   Genes: BLR50_RS08400

5. Imidazole-glycerol-3-phosphate synthase (IG3PS), EC 2.4.2.-
   L-glutamine + 5-[(5-phospho-1-deoxyribulos-1-ylamino)methylideneamino]-1-(5-phosphoribosyl)imidazole-4-carboxamide -> 5-Amino-1-(5-Phospho-D-ribosyl)imidazole-4-carboxamide + D-erythro-1-(Imidazol-4-yl)glycerol 3-phosphate + L-glutamate + H+  (cytosol)
   Genes: BLR50_RS08405 and BLR50_RS08395

6. imidazoleglycerol-phosphate dehydratase (IGPDH), EC 4.2.1.19
   D-erythro-1-(Imidazol-4-yl)glycerol 3-phosphate -> H2O + 3-(Imidazol-4-yl)-2-oxopropyl phosphate  (cytosol)
   Genes: BLR50_RS08410

7. Histidinol-phosphate aminotransferase (EC 2.6.1.9) (HSTPTr)
   2-Oxoglutarate + L-Histidinol phosphate <-> L-glutamate + 3-(Imidazol-4-yl)-2-oxopropyl phosphate  (cytosol)
   Genes: unknown gene and BLR50_RS08415

8. histidinol-phosphatase (HISTP), EC 3.1.3.15
   H2O + L-Histidinol phosphate -> L-Histidinol + phosphate  (cytosol)
   Genes: BLR50_RS10455

9. L-histidinol:NAD+ oxidoreductase (HISTDOX)
   L-Histidinol + NAD+ <-> H+ + L-Histidinal + NADH  (cytosol)
   Genes: BLR50_RS08420

10. L-histidinal:NAD+ oxidoreductase (HISTLOX)
   H2O + L-Histidinal + NAD+ -> 2 H+ + L-histidine + NADH  (cytosol)
   Genes: BLR50_RS08420

11. Imidazole Acetaldeyde Dehydrogenase (IMACTD), EC 1.2.1.3
   H2O + imidazole-4-acetaldehyde + NAD+ -> 2 H+ + imidazol-4-ylacetate + NADH  (cytosol)
   Genes: BLR50_RS04415

Genes: BLR50_RS08425, BLR50_RS08430, BLR50_RS08420, BLR50_RS10455, BLR50_RS08415, BLR50_RS08405, BLR50_RS08395, BLR50_RS08410, BLR50_RS04415, BLR50_RS08390, BLR50_RS08385, BLR50_RS08400